# Coenzyme metabolism > thiamine pyrophosphate biosynthesis > thiazole biosynthesis

Organism: Carpinus fangiana
Source: MapMan bin assignment (PLAZA 5.0)

Coenzyme metabolism > thiamine pyrophosphate biosynthesis > thiazole biosynthesis > biosynthetic protein (Thi4) (4):
- Cfa024499
- Cfa021161
- Cfa000268
- Cfa021009

Coenzyme metabolism > thiamine pyrophosphate biosynthesis > thiazole biosynthesis > hydoxyethylthiazole kinase (2):
- Cfa014868
- Cfa024720

Identifier: 7.2.2
Parent bin: Coenzyme metabolism > thiamine pyrophosphate biosynthesis
Child terms with annotated genes: Coenzyme metabolism > thiamine pyrophosphate biosynthesis > thiazole biosynthesis > biosynthetic protein (Thi4) (4); Coenzyme metabolism > thiamine pyrophosphate biosynthesis > thiazole biosynthesis > hydoxyethylthiazole kinase (2)
